One subsystem of EMBL GEMs Lactobacillus uvarum DSM 19971, a genome-scale metabolic model of Lactobacillus uvarum DSM 19971: 8 reactions and 10 genes.
The model file names no subsystems; reactions are grouped by the subsystem or pathway that their identifiers have in BiGG, VMH, KEGG or MetaCyc, so a group may be only a fragment of its pathway.

reaction | equation | compartment | EC | gene rule | PMID
Alanine racemase | L-Alanine ⇌ D-Alanine | cytosol | 5.1.1.1 | WP_057736774.1 | -
L-alanine transaminase | 2-Oxoglutarate + L-Alanine ⇌ L-Glutamate + Pyruvate | cytosol | 2.6.1.2 | WP_057738440.1 | -
Aspartate transaminase | 2-Oxoglutarate + L-Aspartate ⇌ L-Glutamate + Oxaloacetate | cytosol | 2.6.1.1 | WP_057735544.1 or WP_057735666.1 | -
Aspartate semialdehyde dehydrogenase  irreversible | 4-Phospho-L-aspartate + H+ + Nicotinamide adenine dinucleotide phosphate - reduced → L-Aspartate 4-semialdehyde + Nicotinamide adenine dinucleotide phosphate + Phosphate | cytosol | 1.2.1.11 | WP_057736614.1 | -
L-asparaginase | L-Asparagine + H2O → L-Aspartate + Ammonium | cytosol | 3.5.1.38 | WP_057738524.1 | -
Asparagine synthase (glutamine-hydrolysing) | L-Aspartate + ATP + L-Glutamine + H2O → AMP + L-Asparagine + L-Glutamate + H+ + Diphosphate | cytosol | 6.3.5.4 | WP_057735902.1 or WP_057736009.1 | -
L-aspartate oxidase | L-Aspartate + H2O + O2 → Hydrogen peroxide + Ammonium + Oxaloacetate | cytosol | 1.4.3.2 | WP_057736592.1 | -
L-aspartase | L-Aspartate → Fumarate + Ammonium | cytosol | 4.3.1.1 | WP_057736527.1 | -

Subsystem: Alanine and Aspartate Metabolism